A KEGG organism pathway
Organism: Planktothrix rubescens (Prokaryotes > Bacteria > Cyanobacteriota > Planktothrix)
Genes are placed on KEGG's reference pathway by orthology. The organism may not use every step.

[Genes]
- PCC7821_01731: hypothetical protein [K12340]
- lktD (PCC7821_00938): Leukotoxin secretion protein [K11003]
- lktD (PCC7821_02147): Leukotoxin secretion protein [K11003]
- paxB (PCC7821_00939): Exotoxin translocation ATP-binding protein PaxB [K11004]
- lktB (PCC7821_02148): Leukotoxin translocation ATP-binding protein LktB [K11004]
- xcpR (PCC7821_04200): Type II secretion system protein E [K02454; EC 7.4.2.8]
- secD (PCC7821_02710): Protein translocase subunit SecD [K03072]
- secF (PCC7821_02711): Protein translocase subunit SecF [K03074]
- secE (PCC7821_01613): Protein translocase subunit SecE [K03073]
- PCC7821_01949: Preprotein translocase, SecG subunit [K03075]
- secY (PCC7821_02231): Protein translocase subunit SecY [K03076]
- yidC (PCC7821_03067): Membrane protein insertase YidC [K03217]
- secA (PCC7821_03479): Protein translocase subunit SecA [K03070; EC 7.4.2.8]
- ftsY (PCC7821_04176): Signal recognition particle receptor FtsY [K03110]
- ffh (PCC7821_00523): Signal recognition particle protein [K03106; EC 3.6.5.4]
- tatA (PCC7821_00700): Sec-independent protein translocase protein TatA [K03116]
- tatA (PCC7821_02015): Sec-independent protein translocase protein TatA [K03116]
- tatC (PCC7821_02991): Sec-independent protein translocase protein TatC [K03118]

The pathway described above: Bacterial secretion system - Planktothrix rubescens
KEGG pathway prun03070
Class: Environmental Information Processing > Membrane transport
